L-asparagine degradation II

Organism: Glycine max
Source: SoyCyc table of 20230103 (computationally predicted pathway/genome database)

Reactions in order:
1. L-asparagine + a 2-oxo carboxylate <=> 2-oxosuccinamate + a proteinogenic amino acid (EC 2.6.1.14; 2.6.1.14-RXN)
   no enzyme is linked to this step in the database
2. 2-oxosuccinamate + a reduced two electron carrier => 2-hydroxysuccinamate + an oxidized electron carrier (RXN-6561)
   no enzyme is linked to this step in the database
3. 2-oxosuccinamate + H2O => oxaloacetate + ammonium (EC 3.5.1.3; RXN-6562)
   enzyme: omega-amidase, encoded by Glyma.06G055100
   follows step 1

Genes (1): Glyma.06G055100

Identifier: PWY-4002
Pathway class: L-asparagine Degradation
Expected taxonomic range: Embryophyta
Expected taxonomic range: Embryophyta
References: PMID 6407397

Summary (from the reference record of this pathway):
Asparagine is the first amino acid discovered in plants, where it is the major nitrogen transport and storage compound. In plants, asparagine is metabolized in two routes, via asparaginase (L-asparagine degradation I) or via asparagine aminotransferase (this pathway). Studies in pea suggested that the predominant route differs in different tissues. The asparaginase pathway predominates in seeds, whereas the aminotransferase pathway predominates in leaves. In the asparagine aminotransferase pathway, the product 2-oxosuccinamate could either be reduced to 2-hydroxysuccinamate or deaminated to oxaloacetate. 2-oxosuccinamate deaminase activity was co-detected with asparagine aminotransferase in soybean leaves. Whereas, feeding experiment using pea leaves showed a high amount of 2- hydroxysuccinamate formed from asparagines. It is not clear which path is more relevant and the consequent reactions that further metabolize 2-hydroxysuccinamate [PMID 6407397].
